One subsystem of 2592068.3 (emmamglass/ProbioticsAndWomensHealth), a genome-scale metabolic model of Tsukamurella conjunctivitidis: 5 reactions and 15 genes.
The model file names no subsystems; reactions are grouped by the subsystem or pathway that their identifiers have in BiGG, VMH, KEGG or MetaCyc, so a group may be only a fragment of its pathway.
The model names genes by KEGG entries, such as fsy:FsymDg_3316. These are probably homologs, not this organism's own genes.

1. ATP:carbamate phosphotransferase, EC 2.7.2.2
   Carbamate + ATP <-> ADP + Carbamoylphosphate  (cytosol)
   Genes: fsy:FsymDg_3316 or tsm:ASU32_14290 or haxi:HAALTHF_04080n or tsm:ASU32_14285

2. ethylnitronate:oxygen 2-oxidoreductase (nitrite-forming), EC 1.13.12.16
   Ethylnitronate + O2 + H+ + FMNH2 <-> Nitrite + H2O + FMN + Acetaldehyde  (cytosol)
   Genes: sclo:SCLO_2002470 or reh:H16_B0364 or reh:H16_B0658 or tsm:ASU32_15585

3. ammonium-hydroxide:NADP+ oxidoreductase, EC 1.7.1.4
   3 NADH + 4 H+ + Nitrite -> NH4OH + H2O + 3 NAD  (cytosol)
   Genes: drt:Dret_1495 or tsm:ASU32_07835 or tsm:ASU32_07830

4. ammonia:ferricytochrome-c oxidoreductase, EC 1.7.2.2
   2 H2O + NH3 + 6 Cytochrome c3+ <-> 7 H+ + Nitrite + 6 Cytochrome c2+  (cytosol)
   Genes: dak:DaAHT2_0048

5. reduced ferredoxin:dinitrogen oxidoreductase (ATP-hydrolysing), EC 1.18.6.1
   N2 + 16 H2O + 16 ATP + 8 Reducedferredoxin <-> 16 ADP + 16 Phosphate + 2 NH3 + 6 H+ + 8 Oxidizedferredoxin + H2  (cytosol)
   Genes: meth:MBMB1_1163 or rsq:Rsph17025_0774 or mig:Metig_1419

Genes: fsy:FsymDg_3316, tsm:ASU32_14290, haxi:HAALTHF_04080n, tsm:ASU32_14285, sclo:SCLO_2002470, reh:H16_B0364, reh:H16_B0658, tsm:ASU32_15585, meth:MBMB1_1163, rsq:Rsph17025_0774, mig:Metig_1419, drt:Dret_1495, tsm:ASU32_07835, tsm:ASU32_07830, dak:DaAHT2_0048

Subsystem: Nitrogen metabolism